Organism: Gardnerella greenwoodii. Proteins placed by automatic annotation (unreviewed entries).

Sub-pathway: L-threonine from L-aspartate
Step 1 of 5: aspartate kinase (EC 2.7.2.4). Genes: CJ216_04905 (A0A2N6RZ50), CJ216_04910 (A0A2N6RZB0)
  L-aspartate + ATP = 4-phospho-L-aspartate + ADP [RHEA:23776]
Step 2 of 5: aspartate-semialdehyde dehydrogenase (EC 1.2.1.11). Genes: asd (CJ216_04900, A0A2N6RZ63)
  L-aspartate 4-semialdehyde + phosphate + NADP(+) = 4-phospho-L-aspartate + NADPH + H(+) [RHEA:24284]
Step 3 of 5: homoserine dehydrogenase (EC 1.1.1.3). Genes: CJ216_00075 (A0A2N6RWS5)
  L-homoserine + NAD(+) = L-aspartate 4-semialdehyde + NADH + H(+) [RHEA:15757]
  L-homoserine + NADP(+) = L-aspartate 4-semialdehyde + NADPH + H(+) [RHEA:15761]
Step 4 of 5: homoserine kinase (EC 2.7.1.39). Genes: thrB (CJ216_00080, A0A2N6RWW8)
  L-homoserine + ATP = O-phospho-L-homoserine + ADP + H(+) [RHEA:13985]

Pathway: L-threonine biosynthesis (amino-acid biosynthesis) in Gardnerella greenwoodii.
